Peptidoglycan biosynthesis in Arsukibacterium ikkense

Class: Cell wall biogenesis. Proteins placed by automatic annotation (unreviewed entries).

Member: D-alanine--D-alanine ligase (EC 6.3.2.4). Genes: ddl (WG68_13010, A0A0M2V3R4)
  2 D-alanine + ATP = D-alanyl-D-alanine + ADP + phosphate + H(+) [RHEA:11224]
Member: UDP-N-acetylmuramate dehydrogenase (EC 1.3.1.98). Genes: murB (WG68_18820, A0A0M2UZ21)
  UDP-N-acetyl-alpha-D-muramate + NADP(+) = UDP-N-acetyl-3-O-(1-carboxyvinyl)-alpha-D-glucosamine + NADPH + H(+) [RHEA:12248]
Member: glutamate racemase (EC 5.1.1.3). Genes: murI (WG68_16770, A0A0M2V113)
  L-glutamate = D-glutamate [RHEA:12813]
Member: UDP-N-acetylmuramoyl-L-alanine--D-glutamate ligase (EC 6.3.2.9). Genes: murD (WG68_12990, A0A0M2V5W6)
  UDP-N-acetyl-alpha-D-muramoyl-L-alanine + D-glutamate + ATP = UDP-N-acetyl-alpha-D-muramoyl-L-alanyl-D-glutamate + ADP + phosphate + H(+) [RHEA:16429]
Member: UDP-N-acetylglucosamine 1-carboxyvinyltransferase (EC 2.5.1.7). Genes: murA (WG68_05765, A0A0M2V796)
  phosphoenolpyruvate + UDP-N-acetyl-alpha-D-glucosamine = UDP-N-acetyl-3-O-(1-carboxyvinyl)-alpha-D-glucosamine + phosphate [RHEA:18681]
Member: UDP-N-acetylmuramate--L-alanine ligase (EC 6.3.2.8). Genes: murC (WG68_13005, A0A0M2V7B5)
  UDP-N-acetyl-alpha-D-muramate + L-alanine + ATP = UDP-N-acetyl-alpha-D-muramoyl-L-alanine + ADP + phosphate + H(+) [RHEA:23372]
Member: UDP-N-acetylmuramoyl-L-alanyl-D-glutamate--2,6-diaminopimelate ligase (EC 6.3.2.13). Genes: murE (WG68_12975, A0A0M2V2F8)
  UDP-N-acetyl-alpha-D-muramoyl-L-alanyl-D-glutamate + meso-2,6-diaminopimelate + ATP = UDP-N-acetyl-alpha-D-muramoyl-L-alanyl-gamma-D-glutamyl-meso-2,6-diaminopimelate + ADP + phosphate + H(+) [RHEA:23676]
Member: peptidoglycan glycosyltransferase (EC 2.4.99.28). Genes: WG68_15480 (A0A0M2V259), ftsW (WG68_12995, A0A0M2V326), WG68_11355 (A0A0M2V4I6), WG68_06405 (A0A0M2V6C5), mtgA (WG68_09975, A0A0M2V885), mrdB (WG68_01130, A0A0M2VDS4)
  [GlcNAc-(1->4)-Mur2Ac(oyl-L-Ala-gamma-D-Glu-L-Lys-D-Ala-D-Ala)](n)-di-trans,octa-cis-undecaprenyl diphosphate + beta-D-GlcNAc-(1->4)-Mur2Ac(oyl-L-Ala-gamma-D-Glu-L-Lys-D-Ala-D-Ala)-di-trans,octa-cis-undecaprenyl diphosphate = [GlcNAc-(1->4)-Mur2Ac(oyl-L-Ala-gamma-D-Glu-L-Lys-D-Ala-D-Ala)](n+1)-di-trans,octa-cis-undecaprenyl diphosphate + di-trans,octa-cis-undecaprenyl diphosphate + H(+) [RHEA:23708]
Member: UDP-N-acetylmuramoyl-tripeptide--D-alanyl-D-alanine ligase (EC 6.3.2.10). Genes: murF (WG68_12980, A0A0M2V7A8)
  D-alanyl-D-alanine + UDP-N-acetyl-alpha-D-muramoyl-L-alanyl-gamma-D-glutamyl-meso-2,6-diaminopimelate + ATP = UDP-N-acetyl-alpha-D-muramoyl-L-alanyl-gamma-D-glutamyl-meso-2,6-diaminopimeloyl-D-alanyl-D-alanine + ADP + phosphate + H(+) [RHEA:28374]
Member: phospho-N-acetylmuramoyl-pentapeptide-transferase (EC 2.7.8.13). Genes: mraY (WG68_12985, A0A0M2V3Q8)
  UDP-N-acetyl-alpha-D-muramoyl-L-alanyl-gamma-D-glutamyl-meso-2,6-diaminopimeloyl-D-alanyl-D-alanine + di-trans,octa-cis-undecaprenyl phosphate = di-trans,octa-cis-undecaprenyl diphospho-N-acetyl-alpha-D-muramoyl-L-alanyl-D-glutamyl-meso-2,6-diaminopimeloyl-D-alanyl-D-alanine + UMP [RHEA:28386]
Member: undecaprenyldiphospho-muramoylpentapeptide beta-N-acetylglucosaminyltransferase (EC 2.4.1.227). Genes: murG (WG68_13000, A0A0M2V2G2)
  di-trans,octa-cis-undecaprenyl diphospho-N-acetyl-alpha-D-muramoyl-L-alanyl-D-glutamyl-meso-2,6-diaminopimeloyl-D-alanyl-D-alanine + UDP-N-acetyl-alpha-D-glucosamine = di-trans,octa-cis-undecaprenyl diphospho-[N-acetyl-alpha-D-glucosaminyl-(1->4)]-N-acetyl-alpha-D-muramoyl-L-alanyl-D-glutamyl-meso-2,6-diaminopimeloyl-D-alanyl-D-alanine + UDP + H(+) [RHEA:31227]
Other members. Genes: ftsI (WG68_12970, A0A0M2V322), mrdA (WG68_01135, A0A0M2VA06), murJ (WG68_00530, A0A0M2VC59), WG68_01120 (A0A0M2VCX5)
